Organism: Actinomycetospora succinea. Proteins placed by automatic annotation (unreviewed entries).

Member: phosphoenolpyruvate carboxykinase (GTP) (EC 4.1.1.32). Genes: pckG (EV188_103765, A0A4V3DAB4)
  oxaloacetate + GTP = phosphoenolpyruvate + GDP + CO2 [RHEA:10388]
Member: fructose-bisphosphatase (EC 3.1.3.11). Genes: EV188_104143 (A0A4R6V9M6)
  beta-D-fructose 1,6-bisphosphate + H2O = beta-D-fructose 6-phosphate + phosphate [RHEA:11064]
Member: pyruvate, water dikinase (EC 2.7.9.2). Genes: EV188_110195 (A0A4R6US78), EV188_110176 (A0A4R6UW23), EV188_1011043 (A0A4R6VR04)
  pyruvate + ATP + H2O = phosphoenolpyruvate + AMP + phosphate + 2 H(+) [RHEA:11364]
Member: triose-phosphate isomerase (EC 5.3.1.1). Genes: tpiA (EV188_11718, A0A4R6ULC9)
  D-glyceraldehyde 3-phosphate = dihydroxyacetone phosphate [RHEA:18585]

Pathway: gluconeogenesis (carbohydrate biosynthesis) in Actinomycetospora succinea.
